CDP-diacylglycerol biosynthesis in Bilophila wadsworthia 3_1_6

Class: Phospholipid metabolism. Proteins placed by automatic annotation (unreviewed entries).

Sub-pathway: CDP-diacylglycerol from sn-glycerol 3-phosphate
Step 3 of 3: phosphatidate cytidylyltransferase (EC 2.7.7.41). Genes: HMPREF0179_00924 (E5Y413)
  a 1,2-diacyl-sn-glycero-3-phosphate + CTP + H(+) = a CDP-1,2-diacyl-sn-glycerol + diphosphate [RHEA:16229]
